Pathway: Peroxisome - Pseudocercospora fijiensis
KEGG pathway pfj04146
Organism: Pseudocercospora fijiensis (Eukaryotes > Fungi > Ascomycetes > Dothideomycetes)
Projected from a reference pathway through KEGG orthologs, so not all of it need apply to this organism.
Class: Cellular Processes > Transport and catabolism

Peroxisomes are essential organelles that play a key role in redox signalling and lipid homeostasis. They contribute to many crucial metabolic processes such as fatty acid oxidation, biosynthesis of ether lipids and free radical detoxification. The biogenesis of peroxisomes starts with the early peroxins PEX3, PEX16 and PEX19 and proceeds via several steps. The import of membrane proteins into peroxisomes needs PEX19 for recognition, targeting and insertion via docking at PEX3. Matrix proteins in the cytosol are recognized by peroxisomal targeting signals (PTS) and transported to the docking complex at the peroxisomal membrane. Peroxisomes' deficiencies lead to severe and often fatal inherited peroxisomal disorders (PD). PDs are usually classified in two groups. The first group is disorders of peroxisome biogenesis which include Zellweger syndrome, and the second group is single peroxisomal enzyme deficiencies.

Interactions and regulation (reference wiring, genes placed by orthology)
  Key: -> activation, -| inhibition, => induced expression, =| repressed expression, --- binding, -+- dissociation, ..> indirect effect, -/- lost interaction, ... state change.
  MYCFIDRAFT_141938 [PEX1] is linked to MYCFIDRAFT_148801 [PEX6] (relation type not given)
  MYCFIDRAFT_215890 [PEX7] is linked to MYCFIDRAFT_54859 [PEX5] (relation type not given)
  MYCFIDRAFT_54859 [PEX5] is linked to MYCFIDRAFT_213380 [PEX14] (relation type not given)
  MYCFIDRAFT_156680 [PEX13] is linked to MYCFIDRAFT_213380 [PEX14] (relation type not given)

Genes
  MYCFIDRAFT_161256: hypothetical protein [K13335]
  MYCFIDRAFT_50360: hypothetical protein [K13336]
  MYCFIDRAFT_214650: hypothetical protein [K13337]
  MYCFIDRAFT_141938: hypothetical protein [K13338; EC 3.6.4.-]
  MYCFIDRAFT_148801: hypothetical protein [K13339; EC 3.6.4.-]
  MYCFIDRAFT_215890: hypothetical protein [K13341]
  MYCFIDRAFT_54859: hypothetical protein [K13342]
  MYCFIDRAFT_213380: hypothetical protein [K13343]
  MYCFIDRAFT_156680: hypothetical protein [K13344]
  MYCFIDRAFT_56910: hypothetical protein [K13345]
  MYCFIDRAFT_166575: hypothetical protein [K13346; EC 2.3.2.27]
  MYCFIDRAFT_154236: hypothetical protein [K06664; EC 2.3.2.27, 2.3.2.36]
  MYCFIDRAFT_55315: hypothetical protein [K13348]
  MYCFIDRAFT_71100: hypothetical protein [K13348]
  MYCFIDRAFT_184877: hypothetical protein [K13350]
  MYCFIDRAFT_48993: hypothetical protein [K13352]
  MYCFIDRAFT_211012: hypothetical protein [K13354]
  MYCFIDRAFT_56345: hypothetical protein [K13354]
  MYCFIDRAFT_89043: hypothetical protein [K13354]
  MYCFIDRAFT_158085: hypothetical protein [K12261; EC 4.1.2.63]
  MYCFIDRAFT_188925: hypothetical protein [K01796; EC 5.1.99.4]
  MYCFIDRAFT_210972: hypothetical protein [K00232; EC 1.3.3.6]
  MYCFIDRAFT_28800: hypothetical protein [K00232; EC 1.3.3.6]
  MYCFIDRAFT_187118: hypothetical protein [K08764; EC 2.3.1.176]
  MYCFIDRAFT_46997: hypothetical protein [K08764; EC 2.3.1.176]
  MYCFIDRAFT_210863: hypothetical protein [K07513; EC 2.3.1.16]
  MYCFIDRAFT_46096: hypothetical protein [K07513; EC 2.3.1.16]
  MYCFIDRAFT_53449: hypothetical protein [K07513; EC 2.3.1.16]
  MYCFIDRAFT_79474: hypothetical protein [K07513; EC 2.3.1.16]
  MYCFIDRAFT_163004: hypothetical protein [K13237; EC 1.3.1.124]
  MYCFIDRAFT_47012: hypothetical protein [K12663; EC 5.3.3.21]
  MYCFIDRAFT_47359: hypothetical protein [K12663; EC 5.3.3.21]
  MYCFIDRAFT_209604: ABC transporter, ABC-D family, PMP type [K15628; EC 7.6.2.4]
  MYCFIDRAFT_61028: ABC transporter, ABC-D family, PMP type [K15628; EC 7.6.2.4]
  MYCFIDRAFT_198907: hypothetical protein [K01897; EC 6.2.1.3]
  MYCFIDRAFT_41272: hypothetical protein [K01897; EC 6.2.1.3]
  MYCFIDRAFT_101074: hypothetical protein [K13239; EC 5.3.3.8]
  MYCFIDRAFT_210394: hypothetical protein [K13239; EC 5.3.3.8]
  MYCFIDRAFT_210980: hypothetical protein [K13239; EC 5.3.3.8]
  MYCFIDRAFT_53278: hypothetical protein [K13239; EC 5.3.3.8]
  MYCFIDRAFT_135710: hypothetical protein [K03426; EC 3.6.1.22]
  MYCFIDRAFT_165186: hypothetical protein [K03426; EC 3.6.1.22]
  MYCFIDRAFT_186180: hypothetical protein [K00624; EC 2.3.1.7]
  MYCFIDRAFT_88243: hypothetical protein [K00624; EC 2.3.1.7]
  MYCFIDRAFT_156106: hypothetical protein [K00869; EC 2.7.1.36]
  MYCFIDRAFT_210745: hypothetical protein [K00830; EC 2.6.1.44, 2.6.1.45, 2.6.1.51]
  MYCFIDRAFT_210959: hypothetical protein [K00273; EC 1.4.3.3]
  MYCFIDRAFT_212492: hypothetical protein [K00273; EC 1.4.3.3]
  MYCFIDRAFT_64238: hypothetical protein [K00031; EC 1.1.1.42]
  MYCFIDRAFT_194913: hypothetical protein [K00308; EC 1.5.3.13]
  MYCFIDRAFT_142931: hypothetical protein [K00306; EC 1.5.3.1, 1.5.3.7]
  MYCFIDRAFT_155102: hypothetical protein [K00306; EC 1.5.3.1, 1.5.3.7]
  MYCFIDRAFT_168751: hypothetical protein [K00306; EC 1.5.3.1, 1.5.3.7]
  MYCFIDRAFT_28383: hypothetical protein [K00306; EC 1.5.3.1, 1.5.3.7]
  MYCFIDRAFT_39526: hypothetical protein [K00306; EC 1.5.3.1, 1.5.3.7]
  MYCFIDRAFT_40622: hypothetical protein [K00306; EC 1.5.3.1, 1.5.3.7]
  MYCFIDRAFT_42360: hypothetical protein [K00306; EC 1.5.3.1, 1.5.3.7]
  MYCFIDRAFT_46458: hypothetical protein [K00306; EC 1.5.3.1, 1.5.3.7]
  MYCFIDRAFT_185919: hypothetical protein [K01640; EC 4.1.3.4]
  MYCFIDRAFT_205161: hypothetical protein [K01640; EC 4.1.3.4]
  MYCFIDRAFT_62645: hypothetical protein [K11517; EC 1.1.3.15]
  MYCFIDRAFT_167175: hypothetical protein [K03781; EC 1.11.1.6]
  MYCFIDRAFT_44372: hypothetical protein [K03781; EC 1.11.1.6]
  MYCFIDRAFT_71609: hypothetical protein [K03781; EC 1.11.1.6]
  MYCFIDRAFT_210905: hypothetical protein [K04565; EC 1.15.1.1]
  MYCFIDRAFT_153168: hypothetical protein [K04564; EC 1.15.1.1]
  MYCFIDRAFT_156204: hypothetical protein [K04564; EC 1.15.1.1]
  MYCFIDRAFT_186960: hypothetical protein [K08726; EC 3.3.2.10, 3.1.3.76]
  MYCFIDRAFT_202874: hypothetical protein [K08726; EC 3.3.2.10, 3.1.3.76]
  MYCFIDRAFT_31012: hypothetical protein [K08726; EC 3.3.2.10, 3.1.3.76]
  MYCFIDRAFT_35544: hypothetical protein [K08726; EC 3.3.2.10, 3.1.3.76]
  MYCFIDRAFT_63852: hypothetical protein [K08726; EC 3.3.2.10, 3.1.3.76]
  MYCFIDRAFT_45300: hypothetical protein [K00106; EC 1.17.1.4, 1.17.3.2]
  MYCFIDRAFT_48128: hypothetical protein [K00106; EC 1.17.1.4, 1.17.3.2]

Related pathways
  Fatty acid degradation; Purine metabolism; Glycerophospholipid metabolism; Ether lipid metabolism; Terpenoid backbone biosynthesis
